FAD biosynthesis in Bifidobacterium mellis

Class: Cofactor biosynthesis. Proteins placed by automatic annotation (unreviewed entries).

Sub-pathway: FAD from FMN
Step 1 of 1: FAD synthase (EC 2.7.7.2); riboflavin kinase (EC 2.7.1.26). Genes: JF70_12560 (A0A0F4KX36)
  FMN + ATP + H(+) = FAD + diphosphate [RHEA:17237]
  riboflavin + ATP = FMN + ADP + H(+) [RHEA:14357]
